Organism: Claviceps purpurea 20.1. Proteins placed by automatic annotation (unreviewed entries).

Other members. Genes: CPUR_01142 (M1W663)

Pathway: ergosterol biosynthesis (steroid metabolism) in Claviceps purpurea 20.1.
